# Thiamine metabolism - Borreliella californiensis
KEGG pathway bcaf00730
Organism: Borreliella californiensis (Prokaryotes > Bacteria > Spirochaetota > Borreliella)
Projected from a reference pathway through KEGG orthologs, so not all of it need apply to this organism.
Only part of this genome's gene assignments is listed here.
Class: Metabolism > Metabolism of cofactors and vitamins

Reactions
* Thiamin monophosphate => Thiamine. Thiamin monophosphate + H2O <=> Thiamine + Orthophosphate (R02135, EC 3.1.3.100). Catalysed by ribosome biogenesis GTPase / thiamine phosphate phosphatase: rsgA (QIA17_01020).
* Thiamin diphosphate => Thiamin monophosphate. Thiamin diphosphate + H2O <=> Thiamin monophosphate + Orthophosphate (R00615, EC 3.6.1.-). Catalysed by ribosome biogenesis GTPase / thiamine phosphate phosphatase: rsgA.
